GDP-L-fucose biosynthesis via de novo pathway in Salmo salar

Class: Nucleotide-sugar biosynthesis. Proteins placed by automatic annotation (unreviewed entries).

Sub-pathway: GDP-L-fucose from GDP-alpha-D-mannose
Step 1 of 2: GDP-mannose 4,6-dehydratase (EC 4.2.1.47). Genes: GMDS (B5XE59), gmds (A0A1S3KJC7)
  GDP-alpha-D-mannose = GDP-4-dehydro-alpha-D-rhamnose + H2O [RHEA:23820]

Not placed at a step:
Other members. Genes: FCL (B5XDS7), fcl (A0A1S2X2N2), gmds (A0A1S2X6T8), LOC106560379 (A0A1S3KJ30), LOC106564818 (A0A1S3L6X3), LOC100136418 (A0A1S3PAL7), LOC106606805 (A0A1S3S2M4)
